One subsystem of Path2Models BMID000000141993, a genome-scale metabolic model of Rhodococcus opacus (strain B4): 2 reactions and 9 genes.
The model assigns no subsystems; reactions are grouped by the KEGG pathway of their KEGG reaction, so a group may be only a fragment of its pathway. Arrows are two-way because the pipeline did not curate directions.

reaction | equation | compartment | EC | gene rule | PMID
3alpha,7alpha-dihydroxy-5beta-cholestanoyl-CoA 25-epimerase | (25R)-3alpha,7alpha-dihydroxy-5beta-cholestan-26-oyl-CoA(4-) ⇌ (25S)-3α,7α-dihydroxy-5β-cholestanoyl-CoA | intracellular | 5.1.99.4 | ROP_23600 or ROP_45900 or ROP_51210 or ROP_56260 or ROP_pROB02_01120 or MetaCyc_GH0Q_2386_MONOMER or MetaCyc_GH0Q_5669_MONOMER or MetaCyc_GH0Q_7158_MONOMER or MetaCyc_GH0Q_8013_MONOMER | -
3alpha,7alpha,12alpha-trihydroxy-5beta-cholestan-26-oyl-CoA 25-epimerase | (25R)-3alpha,7alpha,12alpha-trihydroxy-5beta-cholestan-26-oyl-CoA(4-) ⇌ (25S)-3α,7α,12α-trihydroxy-5β-cholestanoyl-CoA | intracellular | 5.1.99.4 | ROP_23600 or ROP_45900 or ROP_51210 or ROP_56260 or ROP_pROB02_01120 or MetaCyc_GH0Q_2386_MONOMER or MetaCyc_GH0Q_5669_MONOMER or MetaCyc_GH0Q_7158_MONOMER or MetaCyc_GH0Q_8013_MONOMER | -

Subsystem: Primary bile acid biosynthesis